Pathway: Nucleotide excision repair - Aquarana catesbeiana (American bullfrog)
KEGG pathway acat03420
Organism: Aquarana catesbeiana (American bullfrog) (Eukaryotes > Animals > Amphibians > Anura)
The steps and any description are KEGG's general ones. This genome's genes are matched to them by orthology.
Class: Genetic Information Processing > Replication and repair

Nucleotide excision repair (NER) is a mechanism to recognize and repair bulky DNA damage caused by compounds, environmental carcinogens, and exposure to UV-light. In humans hereditary defects in the NER pathway are linked to at least three diseases: xeroderma pigmentosum (XP), Cockayne syndrome (CS), and trichothiodystrophy (TTD). The repair of damaged DNA involves at least 30 polypeptides within two different sub-pathways of NER known as transcription-coupled repair (TCR-NER) and global genome repair (GGR-NER). TCR refers to the expedited repair of lesions located in the actively transcribed strand of genes by RNA polymerase II (RNAP II). In GGR-NER the first step of damage recognition involves XPC-hHR23B complex together with XPE complex (in prokaryotes, uvrAB complex). The following steps of GGR-NER and TCR-NER are similar.

## Genes
CDK7 (141134084): cyclin-dependent kinase 7 [K02202; EC 2.7.11.22, 2.7.11.23]
POLE (141144884): DNA polymerase epsilon subunit 1 [K02324; EC 2.7.7.7]
POLE2 (141117193): DNA polymerase epsilon subunit 2 [K02325; EC 2.7.7.7]
POLE3 (141108327): DNA polymerase epsilon subunit 3 [K02326; EC 2.7.7.7]
POLD1 (141110714): DNA polymerase delta subunit 1 [K02327; EC 2.7.7.7]
POLD2 (141133069): DNA polymerase delta subunit 2 [K02328]
141133897: DNA-directed RNA polymerase II subunit RPB1 [K03006; EC 2.7.7.6]
141110693: DNA-directed RNA polymerases I, II, and III subunit RPABC5 [K03007]
POLR2L (141112224): DNA-directed RNA polymerases I, II, and III subunit RPABC5 [K03007]
141128108: DNA-directed RNA polymerase II subunit RPB11 [K03008]
POLR2K (141146151): DNA-directed RNA polymerases I, II, and III subunit RPABC4 [K03009]
POLR2B (141104945): DNA-directed RNA polymerase II subunit RPB2 [K03010; EC 2.7.7.6]
POLR2C (141112631): DNA-directed RNA polymerase II subunit RPB3 [K03011]
POLR2D (141139552): DNA-directed RNA polymerase II subunit RPB4 [K03012]
POLR2E (141106436): DNA-directed RNA polymerases I, II, and III subunit RPABC1 [K03013]
POLR2F (141103235): DNA-directed RNA polymerases I, II, and III subunit RPABC2 [K03014]
POLR2G (141112467): DNA-directed RNA polymerase II subunit RPB7 [K03015]
POLR2H (141139955): DNA-directed RNA polymerases I, II, and III subunit RPABC3 [K03016]
GTF2H1 (141111906): transcription initiation factor TFIIH subunit 1 [K03141]
141135314: transcription initiation factor TFIIH subunit 2 [K03142]
GTF2H3 (141140165): transcription initiation factor TFIIH subunit 3 [K03143]
GTF2H4 (141127339): transcription initiation factor TFIIH subunit 4 [K03144]
POLD3 (141126782): DNA polymerase delta subunit 3 [K03504]
POLD4 (141101711): DNA polymerase delta subunit 4 [K03505]
POLE4 (141104909): DNA polymerase epsilon subunit 4 [K03506; EC 2.7.7.7]
RBX1 (141103312): E3 ubiquitin-protein ligase RBX1 [K03868; EC 2.3.2.32]
PCNA (141132988): proliferating cell nuclear antigen [K04802]
CCNH (141135925): cyclin H [K06634]
RPA1 (141128956): replication factor A1 [K07466]
ERCC8 (141112359): DNA excision repair protein ERCC-8 [K10570]
CUL4B (141108149): cullin-4B [K10609]
CUL4A (141127770): cullin-4A [K10609]
DDB1 (141112119): LOW QUALITY PROTEIN: DNA damage-binding protein 1 [K10610]
RPA3 (141144146): replication factor A3 [K10740]
LIG1 (141110877): DNA ligase 1 [K10747; EC 6.5.1.1, 6.5.1.6, 6.5.1.7]
RFC1 (141116446): replication factor C subunit 1 [K10754]
RFC2 (141128011): replication factor C subunit 2/4 [K10755]
RFC4 (141139805): replication factor C subunit 2/4 [K10755]
RFC3 (141127124): replication factor C subunit 3/5 [K10756]
RFC5 (141139488): replication factor C subunit 3/5 [K10756]
XPC (141102780): xeroderma pigmentosum group C-complementing protein [K10838]
RAD23B (141148552): UV excision repair protein RAD23 [K10839]
CETN2 (141107980): centrin-2 [K10840]
ERCC6 (141106299): DNA excision repair protein ERCC-6 [K10841]
MNAT1 (141117591): CDK-activating kinase assembly factor MAT1 [K10842]
141148256: CDK-activating kinase assembly factor MAT1 [K10842]
ERCC3 (141147239): DNA excision repair protein ERCC-3 [K10843; EC 5.6.2.4]
ERCC2 (141107374): DNA excision repair protein ERCC-2 [K10844; EC 5.6.2.3]
GTF2H5 (141140563): TFIIH basal transcription factor complex TTD-A subunit [K10845]
ERCC5 (141127712): DNA excision repair protein ERCC-5 [K10846]
XPA (141102131): DNA-repair protein complementing XP-A cells [K10847]
ERCC4 (141101778): DNA excision repair protein ERCC-4 [K10848; EC 3.1.-.-]
POLR2M (141131481): DNA-directed RNA polymerase II subunit GRINL1A [K21987]
UVSSA (141118765): UV-stimulated scaffold protein A [K23720]
